L-homocysteine biosynthesis in Crinalium epipsammum PCC 9333

Class: Amino-acid biosynthesis. Proteins placed by automatic annotation (unreviewed entries).

Sub-pathway: L-homocysteine from S-adenosyl-L-homocysteine
Step 1 of 1: adenosylhomocysteinase (EC 3.13.2.1). Genes: ahcY (Cri9333_1067, K9VXV3)
  S-adenosyl-L-homocysteine + H2O = L-homocysteine + adenosine [RHEA:21708]
